One subsystem of EMBL GEMs Sphingomonas haloaromaticamans P3, a genome-scale metabolic model of Sphingomonas haloaromaticamans P3: 133 reactions and 43 genes.
The model file names no subsystems; reactions are grouped by the subsystem or pathway that their identifiers have in BiGG, VMH, KEGG or MetaCyc, so a group may be only a fragment of its pathway.

- 2-Acyl-sn-glycero-3-phosphoethanolamine (n-C12:0) [periplasm] → 2-Acyl-sn-glycero-3-phosphoethanolamine (n-C12:0) [cytosol]. 2-Acyl-sn-glycero-3-phosphoethanolamine (n-C12:0) transporter via facilitated diffusion (periplasm), no gene assigned.
- 2-Acyl-sn-glycero-3-phosphoethanolamine (n-C14:0) [periplasm] → 2-Acyl-sn-glycero-3-phosphoethanolamine (n-C14:0) [cytosol]. 2-Acyl-sn-glycero-3-phosphoethanolamine (n-C14:0) transporter via facilitated diffusion (periplasm), no gene assigned.
- 2-Acyl-sn-glycero-3-phosphoethanolamine (n-C14:1) [periplasm] → 2-Acyl-sn-glycero-3-phosphoethanolamine (n-C14:1) [cytosol]. 2-Acyl-sn-glycero-3-phosphoethanolamine (n-C14:1) transporter via facilitated diffusion (periplasm), no gene assigned.
- 2-Acyl-sn-glycero-3-phosphoethanolamine (n-C16:0) [periplasm] → 2-Acyl-sn-glycero-3-phosphoethanolamine (n-C16:0) [cytosol]. 2-Acyl-sn-glycero-3-phosphoethanolamine (n-C16:0) transporter via facilitated diffusion (periplasm), no gene assigned.
- 2-Acyl-sn-glycero-3-phosphoethanolamine (n-C16:1) [periplasm] → 2-Acyl-sn-glycero-3-phosphoethanolamine (n-C16:1) [cytosol]. 2-Acyl-sn-glycero-3-phosphoethanolamine (n-C16:1) transporter via facilitated diffusion (periplasm), no gene assigned.
- 2-Acyl-sn-glycero-3-phosphoethanolamine (n-C18:0) [periplasm] → 2-Acyl-sn-glycero-3-phosphoethanolamine (n-C18:0) [cytosol]. 2-Acyl-sn-glycero-3-phosphoethanolamine (n-C18:0) transporter via facilitated diffusion (periplasm), no gene assigned.
- 2-Acyl-sn-glycero-3-phosphoethanolamine (n-C18:1) [periplasm] → 2-Acyl-sn-glycero-3-phosphoethanolamine (n-C18:1) [cytosol]. 2-Acyl-sn-glycero-3-phosphoethanolamine (n-C18:1) transporter via facilitated diffusion (periplasm), no gene assigned.
- 2-Acyl-sn-glycero-3-phosphoglycerol (n-C12:0) [periplasm] → 2-Acyl-sn-glycero-3-phosphoglycerol (n-C12:0) [cytosol]. 2-Acyl-sn-glycero-3-phosphoglycerol (n-C12:0) transporter via facilitated diffusion (periplasm), no gene assigned.
- 2-Acyl-sn-glycero-3-phosphoglycerol (n-C14:0) [periplasm] → 2-Acyl-sn-glycero-3-phosphoglycerol (n-C14:0) [cytosol]. 2-Acyl-sn-glycero-3-phosphoglycerol (n-C14:0) transporter via facilitated diffusion (periplasm), no gene assigned.
- 2-Acyl-sn-glycero-3-phosphoglycerol (n-C14:1) [periplasm] → 2-Acyl-sn-glycero-3-phosphoglycerol (n-C14:1) [cytosol]. 2-Acyl-sn-glycero-3-phosphoglycerol (n-C14:1) transporter via facilitated diffusion (periplasm), no gene assigned.
- 2-Acyl-sn-glycero-3-phosphoglycerol (n-C16:0) [periplasm] → 2-Acyl-sn-glycero-3-phosphoglycerol (n-C16:0) [cytosol]. 2-Acyl-sn-glycero-3-phosphoglycerol (n-C16:0) transporter via facilitated diffusion (periplasm), no gene assigned.
- 2-Acyl-sn-glycero-3-phosphoglycerol (n-C16:1) [periplasm] → 2-Acyl-sn-glycero-3-phosphoglycerol (n-C16:1) [cytosol]. 2-Acyl-sn-glycero-3-phosphoglycerol (n-C16:1) transporter via facilitated diffusion (periplasm), no gene assigned.
- 2-Acyl-sn-glycero-3-phosphoglycerol (n-C18:0) [periplasm] → 2-Acyl-sn-glycero-3-phosphoglycerol (n-C18:0) [cytosol]. 2-Acyl-sn-glycero-3-phosphoglycerol (n-C18:0) transporter via facilitated diffusion (periplasm), no gene assigned.
- 2-Acyl-sn-glycero-3-phosphoglycerol (n-C18:1) [periplasm] → 2-Acyl-sn-glycero-3-phosphoglycerol (n-C18:1) [cytosol]. 2-Acyl-sn-glycero-3-phosphoglycerol (n-C18:1) transporter via facilitated diffusion (periplasm), no gene assigned.
- H+ [periplasm] + 3,4-Dihydroxybenzoate [periplasm] ⇌ H+ [cytosol] + 3,4-Dihydroxybenzoate [cytosol]. 3,4DHBZ1t LPAREN pp RPAREN, no gene assigned.
- H+ [periplasm] + 3-Methylbutanoic acid [periplasm] → H+ [cytosol] + 3-Methylbutanoic acid [cytosol]. H+/Isovalerate symport (periplasm), no gene assigned.
- H+ [periplasm] + 3-Oxoadipate [periplasm] ⇌ H+ [cytosol] + 3-Oxoadipate [cytosol]. 3OXOADPt LPAREN pp RPAREN, encoded by WP_070935199.1.
- H+ [periplasm] + 4-Hydroxybenzaldehyde [periplasm] → H+ [cytosol] + 4-Hydroxybenzaldehyde [cytosol]. 4-hydroxybenzoaldehyde transport in via proton symport  (periplasm), no gene assigned.
- H+ [periplasm] + 4-Hydroxyphenylacetate [periplasm] → H+ [cytosol] + 4-Hydroxyphenylacetate [cytosol]. 4 hydroxyphenylacetate transport in via proton symport periplasm, encoded by WP_015457222.1.
- Phosphoenolpyruvate [cytosol] + N-Acetyl-D-glucosamine [periplasm] → N-Acetyl-D-glucosamine 6-phosphate [cytosol] + Pyruvate [cytosol]. N-Acetyl-D-glucosamine transport via PEP:Pyr PTS  (periplasm), encoded by WP_015457335.1 and WP_070933516.1 and WP_070934142.1.
- H+ [periplasm] + Pyruvate [periplasm] ⇌ H+ [cytosol] + Pyruvate [cytosol]. Pyruvate reversible transport via proton symport (periplasm), no gene assigned.
- Acetate [periplasm] + H+ [periplasm] ⇌ Acetate [cytosol] + H+ [cytosol]. Acetate reversible transport via proton symport (periplasm), encoded by WP_070932511.1.
- 2-Oxoglutarate [periplasm] + H+ [periplasm] ⇌ 2-Oxoglutarate [cytosol] + H+ [cytosol]. 2-oxoglutarate reversible transport via symport (periplasm), encoded by WP_070935199.1.
- Agmatine [cytosol] + L-Arginine [periplasm] ⇌ L-Arginine [cytosol] + Agmatine [periplasm]. Arginine/agmatine antiport (periplasm), encoded by WP_070935266.1.
- Ornithine [cytosol] + L-Arginine [periplasm] ⇌ L-Arginine [cytosol] + Ornithine [periplasm]. Arginine/ornithine antiporter (periplasm), no gene assigned.
- Ornithine [cytosol] + Putrescine [periplasm] ⇌ Putrescine [cytosol] + Ornithine [periplasm]. Putrescine/ornithine antiporter (periplasm), encoded by WP_070936247.1.
- Arsenite [cytosol] + Sodium [periplasm] → Sodium [cytosol] + Arsenite [periplasm]. Arsenite transporter via sodium antiport (periplasm), encoded by WP_070933795.1.
- L-Aspartate [periplasm] + 2 H+ [periplasm] → L-Aspartate [cytosol] + 2 H+ [cytosol]. Aspartate transport via proton symport (2 H) (periplasm), encoded by WP_070932511.1.
- L-Aspartate [periplasm] + H+ [periplasm] → L-Aspartate [cytosol] + H+ [cytosol]. L-aspartate transport in via proton symport (periplasm), encoded by WP_015457064.1.
- ATP [cytosol] + H2O [cytosol] + Butanesulfonate [periplasm] → ADP [cytosol] + Butanesulfonate [cytosol] + H+ [cytosol] + Phosphate [cytosol]. Butanesulfonate transport via ABC system (periplasm), no gene assigned.
- H+ [periplasm] + Benzoate [periplasm] → H+ [cytosol] + Benzoate [cytosol]. Benzoate transport in via proton symport (periplasm), encoded by WP_070932511.1.
- ATP [cytosol] + H2O [cytosol] + Calcium [periplasm] → ADP [cytosol] + Calcium [cytosol] + H+ [cytosol] + Phosphate [cytosol]. Calcium transport via ABC system (periplasm) (EC 3.6.3.8), encoded by WP_070933588.1.
- CO2 [periplasm] ⇌ CO2 [cytosol]. CO2 transporter via diffusion (periplasm), spontaneous (no gene).
- ATP [cytosol] + H2O [cytosol] + L-Carnitine [periplasm] → ADP [cytosol] + L-Carnitine [cytosol] + H+ [cytosol] + Phosphate [cytosol]. L-carnitine transport via ABC system (periplasm), no gene assigned.
- L-Carnitine [periplasm] + H+ [periplasm] ⇌ L-Carnitine [cytosol] + H+ [cytosol]. L-carnitine outward transport (H+ antiport), encoded by WP_070933834.1.
- ATP [cytosol] + H2O [cytosol] + D-Carnitine [periplasm] → ADP [cytosol] + D-Carnitine [cytosol] + H+ [cytosol] + Phosphate [cytosol]. D-carnitine transport via ABC system (periplasm), no gene assigned.
- D-Carnitine [periplasm] + H+ [periplasm] ⇌ D-Carnitine [cytosol] + H+ [cytosol]. D-carnitine outward transport (H+ antiport), encoded by WP_070933834.1.
- ATP [cytosol] + H2O [cytosol] + Chromate [periplasm] → ADP [cytosol] + H+ [cytosol] + Phosphate [cytosol] + Chromate [cytosol]. Chromate transport via ABC system (periplasm), encoded by WP_015457618.1 and WP_041864784.1 and WP_070934358.1 and WP_070934359.1.
- D-Alanine [periplasm] + H+ [periplasm] → D-Alanine [cytosol] + H+ [cytosol]. D-alanine transport in via proton symport (periplasm), no gene assigned.
- ATP [cytosol] + H2O [cytosol] + Ethanesulfonate [periplasm] → ADP [cytosol] + Ethanesulfonate [cytosol] + H+ [cytosol] + Phosphate [cytosol]. Ethanesulfonate transport via ABC system (periplasm), no gene assigned.
- Ethanol [periplasm] ⇌ Ethanol [cytosol]. Ethanol reversible transport via diffusion (periplasm), spontaneous (no gene).
- ATP [cytosol] + Coenzyme A [cytosol] + H+ [periplasm] + Isobutyrate [periplasm] → AMP [cytosol] + H+ [cytosol] + Diphosphate [cytosol] + Isobutyryl-CoA [cytosol]. Fatty-acid--CoA ligase (isobutanoate transport via vectoral Co-A coupling), encoded by WP_070935890.1.
- ATP [cytosol] + Coenzyme A [cytosol] + Butyrate (n-C4:0) [periplasm] + H+ [periplasm] → AMP [cytosol] + Butanoyl-CoA [cytosol] + H+ [cytosol] + Diphosphate [cytosol]. Fatty-acid--CoA ligase (butanoate transport via vectoral Co-A coupling), encoded by WP_070935890.1.
- ATP [cytosol] + Coenzyme A [cytosol] + H+ [periplasm] + 3-Methylbutanoic acid [periplasm] → AMP [cytosol] + H+ [cytosol] + Diphosphate [cytosol] + Isovaleryl-CoA [cytosol]. Fatty-acid--CoA ligase (isovalerate transport via vectoral Co-A coupling), encoded by WP_070935890.1.
- GTP [cytosol] + H2O [cytosol] + Fe2+ [periplasm] → Fe2+ [cytosol] + GDP [cytosol] + H+ [cytosol] + Phosphate [cytosol]. Iron (II) transport via ABC system (GTP) (periplasm), encoded by WP_070933953.1.
- GTP [cytosol] + H2O [cytosol] + Fe3+ [periplasm] → Fe3+ [cytosol] + GDP [cytosol] + H+ [cytosol] + Phosphate [cytosol]. Iron (III) transport via ABC system (GTP) (periplasm), encoded by WP_070933953.1.
- ATP [cytosol] + Enterochelin [cytosol] + H2O [cytosol] → ADP [cytosol] + H+ [cytosol] + Phosphate [cytosol] + Enterochelin [periplasm]. Enterochelin transport2 via ABC system periplasm, encoded by WP_070933163.1.
- Enterochelin [cytosol] + H+ [periplasm] → H+ [cytosol] + Enterochelin [periplasm]. Enterochelin transport (secretion), encoded by WP_041864974.1 or WP_070934295.1.
- D-Fructuronate [periplasm] + H+ [periplasm] ⇌ D-Fructuronate [cytosol] + H+ [cytosol]. D-fructuronate transport via proton symport, reversible (periplasm), no gene assigned.
- Fumarate [periplasm] + 2 H+ [periplasm] → Fumarate [cytosol] + 2 H+ [cytosol]. Fumarate transport via proton symport (2 H) (periplasm), encoded by WP_070932511.1.
- ATP [cytosol] + H2O [cytosol] + Glycerophosphoglycerol [periplasm] → ADP [cytosol] + Glycerophosphoglycerol [cytosol] + H+ [cytosol] + Phosphate [cytosol]. Sn-glycerol-3-phosphoglycerol transport via ABC system (periplasm), no gene assigned.
- D-Galacturonate [periplasm] + H+ [periplasm] ⇌ D-Galacturonate [cytosol] + H+ [cytosol]. D-galacturonate transport via proton symport, reversible (periplasm), encoded by WP_041865386.1 or WP_070933495.1.
- D-Glucose [periplasm] + H+ [periplasm] → D-Glucose [cytosol] + H+ [cytosol]. D-glucose transport in via proton symport (periplasm), encoded by WP_070932301.1.
- D-Glucuronate [periplasm] + H+ [periplasm] ⇌ D-Glucuronate [cytosol] + H+ [cytosol]. D-glucuronate transport via proton symport, reversible (periplasm), encoded by WP_041865386.1 or WP_070933495.1.
- L-Glutamate [periplasm] + H+ [periplasm] ⇌ L-Glutamate [cytosol] + H+ [cytosol]. L-glutamate transport via proton symport, reversible (periplasm), encoded by WP_015457064.1.
- ATP [cytosol] + H2O [cytosol] + Glycerol 3-phosphate [periplasm] → ADP [cytosol] + Glycerol 3-phosphate [cytosol] + H+ [cytosol] + Phosphate [cytosol]. Sn-Glycerol 3-phosphate transport via ABC system (periplasm) (EC 3.6.3.20), no gene assigned.
- Phosphate [cytosol] + Glycerol 3-phosphate [periplasm] → Glycerol 3-phosphate [cytosol] + Phosphate [periplasm]. Glycerol-3-phosphate : phosphate antiporter (periplasm), no gene assigned.
- Glycerol [cytosol] ⇌ Glycerol [periplasm]. Glycerol transport via channel (periplasm), spontaneous (no gene).
- Guanine [periplasm] ⇌ Guanine [cytosol]. Guanine transport via diffusion (periplasm), no gene assigned.
- H2O [periplasm] ⇌ H2O [cytosol]. H2O transport via diffusion (periplasm), encoded by WP_070934001.1 (can also be spontaneous).
- H2 [periplasm] ⇌ H2 [cytosol]. Hydrogen transport diffusion (periplasm), spontaneous (no gene).
- H+ [periplasm] + Hexanoate (n-C6:0) [periplasm] ⇌ H+ [cytosol] + Hexanoate (n-C6:0) [cytosol]. Hexanoate transport via proton symport, reversible (periplasm), no gene assigned.
- Hypoxanthine [periplasm] ⇌ Hypoxanthine [cytosol]. Hypoxanthine transport (periplasm), no gene assigned.
- H+ [periplasm] + L-Isoleucine [periplasm] ⇌ H+ [cytosol] + L-Isoleucine [cytosol]. L-isoleucine reversible transport via proton symport (periplasm), no gene assigned.
- Myo-Inositol [periplasm] + Sodium [periplasm] → Myo-Inositol [cytosol] + Sodium [cytosol]. Na+/myo-inositol symporter (periplasm), encoded by WP_070934119.1.
- ATP [cytosol] + H2O [cytosol] + Isethionic acid [periplasm] → ADP [cytosol] + H+ [cytosol] + Isethionic acid [cytosol] + Phosphate [cytosol]. Isethionate transport via ABC system (periplasm), no gene assigned.
- L-alanine-D-glutamate [periplasm] + H+ [periplasm] → L-alanine-D-glutamate [cytosol] + H+ [cytosol]. L-alanyl-D-glutamate transport in via proton symport (periplasm), encoded by WP_070935830.1.
- Lactose [cytosol] + H+ [periplasm] → H+ [cytosol] + Lactose [periplasm]. Lactose transport via proton aniport (periplasm), encoded by WP_070934792.1.
- L-Lysine [cytosol] + H+ [periplasm] → H+ [cytosol] + L-Lysine [periplasm]. L-lysine transport out via proton antiport (cytoplasm to periplasm), encoded by WP_015457727.1.
- 2 H+ [periplasm] + D-Malate [periplasm] → 2 H+ [cytosol] + D-Malate [cytosol]. D-Malate transport via proton symport (2 H) (periplasm), encoded by WP_070932511.1.
- 2 H+ [periplasm] + L-Malate [periplasm] → 2 H+ [cytosol] + L-Malate [cytosol]. Malate transport via proton symport (2 H) (periplasm), encoded by WP_070932511.1.
- Methanol [periplasm] ⇌ Methanol [cytosol]. Methanol reversible transport via diffusion (periplasm), spontaneous (no gene).
- 2 H+ [periplasm] + Oxaloacetate [periplasm] → 2 H+ [cytosol] + Oxaloacetate [cytosol]. Oxaloacetate transport via proton symport 2 H  periplasm, encoded by WP_070932511.1 or WP_084653183.1.
- 2 H+ [periplasm] + Orotate [periplasm] → 2 H+ [cytosol] + Orotate [cytosol]. Orotate transport via proton symport (2 H) (periplasm), encoded by WP_070932511.1.
- Formate [cytosol] + Oxalate [periplasm] ⇌ Oxalate [cytosol] + Formate [periplasm]. Oxalate:Formate antiporter (periplasm), no gene assigned.
- ATP [cytosol] + H2O [cytosol] + 1,2-didodecanoyl-sn-glycerol 3-phosphate [cytosol] → ADP [cytosol] + H+ [cytosol] + Phosphate [cytosol] + 1,2-didodecanoyl-sn-glycerol 3-phosphate [periplasm]. Phosphatidate transport via ABC system (n-C12:0, periplasm), encoded by WP_070931952.1 or WP_070933484.1.
- ATP [cytosol] + H2O [cytosol] + 1,2-ditetradecanoyl-sn-glycerol 3-phosphate [cytosol] → ADP [cytosol] + H+ [cytosol] + Phosphate [cytosol] + 1,2-ditetradecanoyl-sn-glycerol 3-phosphate [periplasm]. Phosphatidate transport via ABC system (n-C14:0, periplasm), encoded by WP_070931952.1 or WP_070933484.1.
- ATP [cytosol] + H2O [cytosol] + 1,2-ditetradec-7-enoyl-sn-glycerol 3-phosphate [cytosol] → ADP [cytosol] + H+ [cytosol] + Phosphate [cytosol] + 1,2-ditetradec-7-enoyl-sn-glycerol 3-phosphate [periplasm]. Phosphatidate transport via ABC system (n-C14:1, periplasm), encoded by WP_070931952.1 or WP_070933484.1.
- ATP [cytosol] + H2O [cytosol] + 1,2-dihexadecanoyl-sn-glycerol 3-phosphate [cytosol] → ADP [cytosol] + H+ [cytosol] + Phosphate [cytosol] + 1,2-dihexadecanoyl-sn-glycerol 3-phosphate [periplasm]. Phosphatidate transport via ABC system (n-C16:0, periplasm), encoded by WP_070931952.1 or WP_070933484.1.
- ATP [cytosol] + H2O [cytosol] + 1,2-dihexadec-9-enoyl-sn-glycerol 3-phosphate [cytosol] → ADP [cytosol] + H+ [cytosol] + Phosphate [cytosol] + 1,2-dihexadec-9-enoyl-sn-glycerol 3-phosphate [periplasm]. Phosphatidate transport via ABC system (n-C16:1, periplasm), encoded by WP_070931952.1 or WP_070933484.1.
- ATP [cytosol] + H2O [cytosol] + 1,2-dioctadecanoyl-sn-glycerol 3-phosphate [cytosol] → ADP [cytosol] + H+ [cytosol] + Phosphate [cytosol] + 1,2-dioctadecanoyl-sn-glycerol 3-phosphate [periplasm]. Phosphatidate transport via ABC system (n-C18:0, periplasm), encoded by WP_070931952.1 or WP_070933484.1.
- ATP [cytosol] + H2O [cytosol] + 1,2-dioctadec-11-enoyl-sn-glycerol 3-phosphate [cytosol] → ADP [cytosol] + H+ [cytosol] + Phosphate [cytosol] + 1,2-dioctadec-11-enoyl-sn-glycerol 3-phosphate [periplasm]. Phosphatidate transport via ABC system (n-C18:1, periplasm), encoded by WP_070931952.1 or WP_070933484.1.
- H+ [periplasm] + Phenylacetaldehyde [periplasm] ⇌ H+ [cytosol] + Phenylacetaldehyde [cytosol]. Phenylacetaldehyde reversible transport via proton symport (periplasm), no gene assigned.
- Sodium [periplasm] + Phenylacetic acid [periplasm] ⇌ Sodium [cytosol] + Phenylacetic acid [cytosol]. Phenylacetic acid transport via sodium symport MSF, no gene assigned.
- ATP [cytosol] + H2O [cytosol] + Phosphatidylethanolamine (didodecanoyl, n-C12:0) [cytosol] → ADP [cytosol] + H+ [cytosol] + Phosphate [cytosol] + Phosphatidylethanolamine (didodecanoyl, n-C12:0) [periplasm]. Phosphatidylethanolamine transport via ABC system (n-C12:0, periplasm), encoded by WP_070931952.1 or WP_070933484.1.
- ATP [cytosol] + H2O [cytosol] + Phosphatidylethanolamine (ditetradecanoyl, n-C14:0) [cytosol] → ADP [cytosol] + H+ [cytosol] + Phosphate [cytosol] + Phosphatidylethanolamine (ditetradecanoyl, n-C14:0) [periplasm]. Phosphatidylethanolamine transport via ABC system (n-C14:0, periplasm), encoded by WP_070931952.1 or WP_070933484.1.
- ATP [cytosol] + H2O [cytosol] + Phosphatidylethanolamine (ditetradec-7-enoyl, n-C14:1) [cytosol] → ADP [cytosol] + H+ [cytosol] + Phosphate [cytosol] + Phosphatidylethanolamine (ditetradec-7-enoyl, n-C14:1) [periplasm]. Phosphatidylethanolamine transport via ABC system (n-C14:1, periplasm), encoded by WP_070931952.1 or WP_070933484.1.
- ATP [cytosol] + H2O [cytosol] + Phosphatidylethanolamine (dihexadecanoyl, n-C16:0) [cytosol] → ADP [cytosol] + H+ [cytosol] + Phosphate [cytosol] + Phosphatidylethanolamine (dihexadecanoyl, n-C16:0) [periplasm]. Phosphatidylethanolamine transport via ABC system (n-C16:0, periplasm), encoded by WP_070931952.1 or WP_070933484.1.
- ATP [cytosol] + H2O [cytosol] + Phosphatidylethanolamine (dihexadec-9enoyl, n-C16:1) [cytosol] → ADP [cytosol] + H+ [cytosol] + Phosphate [cytosol] + Phosphatidylethanolamine (dihexadec-9enoyl, n-C16:1) [periplasm]. Phosphatidylethanolamine transport via ABC system (n-C16:1, periplasm), encoded by WP_070931952.1 or WP_070933484.1.
- ATP [cytosol] + H2O [cytosol] + Phosphatidylethanolamine (dioctadecanoyl, n-C18:0) [cytosol] → ADP [cytosol] + H+ [cytosol] + Phosphate [cytosol] + Phosphatidylethanolamine (dioctadecanoyl, n-C18:0) [periplasm]. Phosphatidylethanolamine transport via ABC system (n-C18:0, periplasm), encoded by WP_070931952.1 or WP_070933484.1.
- ATP [cytosol] + H2O [cytosol] + Phosphatidylethanolamine (dioctadec-11-enoyl, n-C18:1) [cytosol] → ADP [cytosol] + H+ [cytosol] + Phosphate [cytosol] + Phosphatidylethanolamine (dioctadec-11-enoyl, n-C18:1) [periplasm]. Phosphatidylethanolamine transport via ABC system (n-C18:1, periplasm), encoded by WP_070931952.1 or WP_070933484.1.
- ATP [cytosol] + H2O [cytosol] + Phosphatidylglycerol (didodecanoyl, n-C12:0) [cytosol] → ADP [cytosol] + H+ [cytosol] + Phosphate [cytosol] + Phosphatidylglycerol (didodecanoyl, n-C12:0) [periplasm]. Phosphatidylglycerol transport via ABC system (n-C12:0, periplasm), encoded by WP_070931952.1 or WP_070933484.1.
- ATP [cytosol] + H2O [cytosol] + Phosphatidylglycerol (ditetradecanoyl, n-C14:0) [cytosol] → ADP [cytosol] + H+ [cytosol] + Phosphate [cytosol] + Phosphatidylglycerol (ditetradecanoyl, n-C14:0) [periplasm]. Phosphatidylglycerol transport via ABC system (n-C14:0, periplasm), encoded by WP_070931952.1 or WP_070933484.1.
- ATP [cytosol] + H2O [cytosol] + Phosphatidylglycerol (ditetradec-7-enoyl, n-C14:1) [cytosol] → ADP [cytosol] + H+ [cytosol] + Phosphate [cytosol] + Phosphatidylglycerol (ditetradec-7-enoyl, n-C14:1) [periplasm]. Phosphatidylglycerol transport via ABC system (n-C14:1, periplasm), encoded by WP_070931952.1 or WP_070933484.1.
- ATP [cytosol] + H2O [cytosol] + Phosphatidylglycerol (dihexadecanoyl, n-C16:0) [cytosol] → ADP [cytosol] + H+ [cytosol] + Phosphate [cytosol] + Phosphatidylglycerol (dihexadecanoyl, n-C16:0) [periplasm]. Phosphatidylglycerol transport via ABC system (n-C16:0, periplasm), encoded by WP_070931952.1 or WP_070933484.1.
- ATP [cytosol] + H2O [cytosol] + Phosphatidylglycerol (dihexadec-9-enoyl, n-C16:1) [cytosol] → ADP [cytosol] + H+ [cytosol] + Phosphate [cytosol] + Phosphatidylglycerol (dihexadec-9-enoyl, n-C16:1) [periplasm]. Phosphatidylglycerol transport via ABC system (n-C16:1, periplasm), encoded by WP_070931952.1 or WP_070933484.1.
- ATP [cytosol] + H2O [cytosol] + Phosphatidylglycerol (dioctadecanoyl, n-C18:0) [cytosol] → ADP [cytosol] + H+ [cytosol] + Phosphate [cytosol] + Phosphatidylglycerol (dioctadecanoyl, n-C18:0) [periplasm]. Phosphatidylglycerol transport via ABC system (n-C18:0, periplasm), encoded by WP_070931952.1 or WP_070933484.1.
- ATP [cytosol] + H2O [cytosol] + Phosphatidylglycerol (dioctadec-11-enoyl, n-C18:1) [cytosol] → ADP [cytosol] + H+ [cytosol] + Phosphate [cytosol] + Phosphatidylglycerol (dioctadec-11-enoyl, n-C18:1) [periplasm]. Phosphatidylglycerol transport via ABC system (n-C18:1, periplasm), encoded by WP_070931952.1 or WP_070933484.1.
- ATP [cytosol] + H2O [cytosol] + Phosphatidylglycerophosphate (didodecanoyl, n-C12:0) [cytosol] → ADP [cytosol] + H+ [cytosol] + Phosphate [cytosol] + Phosphatidylglycerophosphate (didodecanoyl, n-C12:0) [periplasm]. Phosphatidylglycerophosphate transport via ABC system (n-C12:0, periplasm), encoded by WP_070931952.1 or WP_070933484.1.
- ATP [cytosol] + H2O [cytosol] + Phosphatidylglycerophosphate (ditetradecanoyl, n-C14:0) [cytosol] → ADP [cytosol] + H+ [cytosol] + Phosphate [cytosol] + Phosphatidylglycerophosphate (ditetradecanoyl, n-C14:0) [periplasm]. Phosphatidylglycerophosphate transport via ABC system (n-C14:0, periplasm), encoded by WP_070931952.1 or WP_070933484.1.
- ATP [cytosol] + H2O [cytosol] + Phosphatidylglycerophosphate (ditetradec-7-enoyl, n-C14:1) [cytosol] → ADP [cytosol] + H+ [cytosol] + Phosphate [cytosol] + Phosphatidylglycerophosphate (ditetradec-7-enoyl, n-C14:1) [periplasm]. Phosphatidylglycerophosphate transport via ABC system (n-C14:1, periplasm), encoded by WP_070931952.1 or WP_070933484.1.
- ATP [cytosol] + H2O [cytosol] + Phosphatidylglycerophosphate (dihexadecanoyl, n-C16:0) [cytosol] → ADP [cytosol] + H+ [cytosol] + Phosphate [cytosol] + Phosphatidylglycerophosphate (dihexadecanoyl, n-C16:0) [periplasm]. Phosphatidylglycerophosphate transport via ABC system (n-C16:0, periplasm), encoded by WP_070931952.1 or WP_070933484.1.
- ATP [cytosol] + H2O [cytosol] + Phosphatidylglycerophosphate (dihexadec-9-enoyl, n-C16:1) [cytosol] → ADP [cytosol] + H+ [cytosol] + Phosphate [cytosol] + Phosphatidylglycerophosphate (dihexadec-9-enoyl, n-C16:1) [periplasm]. Phosphatidylglycerophosphate transport via ABC system (n-C16:1, periplasm), encoded by WP_070931952.1 or WP_070933484.1.
- ATP [cytosol] + H2O [cytosol] + Phosphatidylglycerophosphate (dioctadecanoyl, n-C18:0) [cytosol] → ADP [cytosol] + H+ [cytosol] + Phosphate [cytosol] + Phosphatidylglycerophosphate (dioctadecanoyl, n-C18:0) [periplasm]. Phosphatidylglycerophosphate transport via ABC system (n-C18:0, periplasm), encoded by WP_070931952.1 or WP_070933484.1.
- ATP [cytosol] + H2O [cytosol] + Phosphatidylglycerophosphate (dioctadec-11-enoyl, n-C18:1) [cytosol] → ADP [cytosol] + H+ [cytosol] + Phosphate [cytosol] + Phosphatidylglycerophosphate (dioctadec-11-enoyl, n-C18:1) [periplasm]. Phosphatidylglycerophosphate transport via ABC system (n-C18:1, periplasm), encoded by WP_070931952.1 or WP_070933484.1.
- H2O [cytosol] + Diphosphate [cytosol] → 2 Phosphate [cytosol] + H+ [periplasm]. Inorganic diphosphatase (one proton translocation) (periplasm) (EC 3.6.1.1), encoded by WP_015459612.1.
- H+ [periplasm] + Propionate (n-C3:0) [periplasm] → H+ [cytosol] + Propionate (n-C3:0) [cytosol]. H+/Propionate symporter (periplasm), no gene assigned.
- ATP [cytosol] + H2O [cytosol] + L-Prolinylglycine [periplasm] → ADP [cytosol] + H+ [cytosol] + Phosphate [cytosol] + L-Prolinylglycine [cytosol]. L-Prolinylglycine (Pro-Gly) transport via ABC system (periplasm), no gene assigned.
- H+ [periplasm] + L-Proline [periplasm] ⇌ H+ [cytosol] + L-Proline [cytosol]. L-proline reversible transport via proton symport (periplasm), encoded by WP_070933834.1.
- H+ [periplasm] + Putrescine [periplasm] → H+ [cytosol] + Putrescine [cytosol]. Putrescine transport in via proton symport, encoded by WP_070936247.1.
- P-methyltoluene [periplasm] ⇌ P-methyltoluene [cytosol]. P XYLtpp, no gene assigned.
- ATP [cytosol] + H2O [cytosol] + Salmochelin-S4 [cytosol] → ADP [cytosol] + H+ [cytosol] + Phosphate [cytosol] + Salmochelin-S4 [periplasm]. Salmochelin S4 transport via ABC system periplasm, encoded by WP_070933163.1.
- H+ [periplasm] + Shikimate [periplasm] → H+ [cytosol] + Shikimate [cytosol]. Shikimate transport in via proton symport (periplasm), encoded by WP_070933834.1 or WP_070933999.1.
- ATP [cytosol] + H2O [cytosol] + Sulfite [periplasm] → ADP [cytosol] + H+ [cytosol] + Phosphate [cytosol] + Sulfite [cytosol]. Sulfite transport via ABC system (periplasm), encoded by WP_015457618.1 and WP_041864784.1 and WP_070934358.1 and WP_070934359.1.
- ATP [cytosol] + H2O [cytosol] + Sulfoacetate [periplasm] → ADP [cytosol] + H+ [cytosol] + Phosphate [cytosol] + Sulfoacetate [cytosol]. Sulfoacetate transport via ABC system (periplasm), no gene assigned.
- L-Threonine [cytosol] + H+ [periplasm] → H+ [cytosol] + L-Threonine [periplasm]. L-threonine efflux transport via proton antiport (periplasm), encoded by WP_084653183.1.
- Toluene [periplasm] ⇌ Toluene [cytosol]. Toluene transport via diffusion, no gene assigned.
- H+ [periplasm] + 4-Hydroxybenzoate [periplasm] ⇌ 4-Hydroxybenzoate [cytosol] + H+ [cytosol]. UHBZ1t LPAREN pp RPAREN, no gene assigned.
- ATP [cytosol] + H2O [cytosol] + L-Valine [periplasm] → ADP [cytosol] + H+ [cytosol] + Phosphate [cytosol] + L-Valine [cytosol]. L-valine transport via ABC system (periplasm), no gene assigned.
- L-Arabinose [periplasm] + H+ [periplasm] ⇌ L-Arabinose [cytosol] + H+ [cytosol]. L-arabinose transport via proton symport (periplasm), no gene assigned.
- L-Arabinose [cytosol] + H+ [periplasm] → H+ [cytosol] + L-Arabinose [periplasm]. L-arabinose transport via proton antiport (periplasm), encoded by WP_070934792.1.
- H+ [periplasm] + Arsenate [periplasm] ⇌ Arsenate [cytosol] + H+ [cytosol]. Arsenate reversible transport via symport (periplasm), encoded by WP_070935146.1.
- Arsenate [cytosol] + Sodium [periplasm] → Sodium [cytosol] + Arsenate [periplasm]. Arsenate transporter via sodium antiport (periplasm), encoded by WP_070933795.1.
- ATP [cytosol] + H2O [cytosol] + L-Cysteine [periplasm] → ADP [cytosol] + L-Cysteine [cytosol] + H+ [cytosol] + Phosphate [cytosol]. L-cysteine uptake via ABC system (periplasm) (EC 3.6.3.21), no gene assigned.
- L-Cysteine [cytosol] → L-Cysteine [periplasm]. L-cysteine export via facilitated transport, encoded by WP_070934289.1 or WP_084652843.1.
- H+ [periplasm] + D Arabinose [periplasm] → H+ [cytosol] + D Arabinose [cytosol]. D-arabinose transport via proton symport (periplasm), encoded by WP_070934213.1.
- H+ [periplasm] + D Arabinose [cytosol] → H+ [cytosol] + D Arabinose [periplasm]. D-arabinose transport via proton antiport (periplasm), encoded by WP_070934792.1 or WP_070936133.1.
- H+ [cytosol] + Indole [cytosol] → H+ [periplasm] + Indole [periplasm]. Indole transport via proton symport, irreversible (periplasm), encoded by WP_070932544.1 or (WP_070932542.1 and WP_070932544.1) or (WP_015457526.1 and WP_070932542.1 and WP_070932544.1).
- H+ [periplasm] + Indole [periplasm] ⇌ H+ [cytosol] + Indole [cytosol]. Indole transport via proton symport, reversible (periplasm), no gene assigned.
- H+ [periplasm] + Melibiose [periplasm] → H+ [cytosol] + Melibiose [cytosol]. Melibiose transport in via symport (periplasm), encoded by WP_015459892.1.
- Melibiose [cytosol] + H+ [periplasm] → H+ [cytosol] + Melibiose [periplasm]. Melibiose transport in via antiport (periplasm), encoded by WP_070934792.1.
- 2 H+ [periplasm] + Succinate [periplasm] → 2 H+ [cytosol] + Succinate [cytosol]. Succinate transport via proton symport (2 H) (periplasm), encoded by WP_070932511.1.
- Succinate [cytosol] + H+ [periplasm] → H+ [cytosol] + Succinate [periplasm]. Succinate transport out via proton antiport (periplasm), no gene assigned.

Subsystem: Transport, Inner Membrane